Iron-sulfur cluster biosynthesis in Yersinia canariae

Class: Cofactor biosynthesis. Proteins placed by automatic annotation (unreviewed entries).

Member: cysteine desulfurase (EC 2.8.1.7). Genes: iscS (F0T03_05745, A0A857F7I2)
  (sulfur carrier)-H + L-cysteine = (sulfur carrier)-SH + L-alanine [RHEA:43892]
Member: cysteine desulfurase (EC 2.8.1.7); selenocysteine lyase (EC 4.4.1.16). Genes: sufS (F0T03_10200, A0A857EYL0)
  (sulfur carrier)-H + L-cysteine = (sulfur carrier)-SH + L-alanine [RHEA:43892]
  L-selenocysteine + AH2 = hydrogenselenide + L-alanine + A + H(+) [RHEA:11632]
Other members. Genes: sufE (F0T03_10205, A0A857EYJ9)
